Colorectal cancer - Ovis canadensis (bighorn sheep)
KEGG pathway ocan05210
Organism: Ovis canadensis (bighorn sheep) (Eukaryotes > Animals > Mammals > Artiodactyla)
Genes are placed on KEGG's reference pathway by orthology. The organism may not use every step.
Only part of this genome's gene assignments is listed here.
Class: Human Diseases > Cancer: specific types

## Interactions and regulation (reference wiring, genes placed by orthology)
* GSK3B has lost its interaction with CTNNB1.
* CTNNB1 activates TCF7.
* TCF7 induces expression of MYC.
* KRAS activates PIK3CD group (PIK3CD, PIK3CA, PIK3CB, PIK3R1, PIK3R2, PIK3R3), BRAF/RAF1/ARAF and RALGDS.
* PIK3CD group activates AKT3/AKT2/AKT1.
* AKT3/AKT2/AKT1 phosphorylates GSK3B, BAD and CASP9.
* BRAF/RAF1/ARAF phosphorylates MAP2K1/MAP2K2.
* MAP2K1/MAP2K2 phosphorylates MAPK1/MAPK3.
* MAPK1/MAPK3 phosphorylates JUN, FOS and MYC.
* RALGDS activates RALA.
* RALA activates RHOA.
* RHOA activates MAPK8/MAPK9/MAPK10.
* TGFBR2 has lost its interaction with SMAD2/SMAD3.
* SMAD2/SMAD3 binds SMAD4.
* The complex of CASP9 + APPL1 has lost its interaction with CASP3.
* BAX inhibits BCL2.
* PMAIP1 inhibits BCL2.
* BAD inhibits BCL2.
* BBC3 inhibits BCL2.
* TP53 has lost its interaction with CDKN1A, GADD45A/GADD45B, BAX, BAK1 and POLK.
* AREG activates EGFR.
* EGFR activates GRB2.
* EGFR indirectly activates PIK3CD group.
* GRB2 activates SOS1/SOS2.
* SOS1/SOS2 activates KRAS/NRAS.
* KRAS/NRAS activates BRAF/RAF1/ARAF.
* BRAF/RAF1/ARAF activates MAP2K1/MAP2K2 by phosphorylation.
* MAP2K1/MAP2K2 activates MAPK1/MAPK3 by phosphorylation.
* PIK3CD group activates Phosphatidylinositol-3,4,5-trisphosphate.
* Phosphatidylinositol-3,4,5-trisphosphate activates AKT3/AKT2/AKT1.
* AKT3/AKT2/AKT1 activates MTOR.
* MTOR activates RPS6KB1/RPS6KB2.

## Genes
* PIK3CD (138416502): phosphatidylinositol-4,5-bisphosphate 3-kinase catalytic subunit alpha/beta/delta [K00922; EC 2.7.1.153]
* PIK3CA (138423491): phosphatidylinositol-4,5-bisphosphate 3-kinase catalytic subunit alpha/beta/delta [K00922; EC 2.7.1.153]
* PIK3CB (138425832): phosphatidylinositol-4,5-bisphosphate 3-kinase catalytic subunit alpha/beta/delta [K00922; EC 2.7.1.153]
* APC2 (138441279): adenomatosis polyposis coli protein [K02085]
* APC (138443234): adenomatosis polyposis coli protein [K02085]
* CTNNB1 (138424209): catenin beta 1 [K02105]
* AXIN1 (138428695): axin 1 [K02157]
* BAD (138426998): Bcl-2-antagonist of cell death [K02158]
* BAX (138419063): apoptosis regulator BAX [K02159]
* BCL2 (138428422): apoptosis regulator Bcl-2 [K02161]
* CASP3 (138431063): caspase 3 [K02187; EC 3.4.22.56]
* TCF7 (138441292): transcription factor 7 [K02620]
* PIK3R1 (138421834): phosphoinositide-3-kinase regulatory subunit alpha/beta/delta [K02649]
* PIK3R2 (138440105): phosphoinositide-3-kinase regulatory subunit alpha/beta/delta [K02649]
* PIK3R3 (138440360): phosphoinositide-3-kinase regulatory subunit alpha/beta/delta [K02649]
* GSK3B (138421119): glycogen synthase kinase 3 beta [K03083; EC 2.7.11.26]
* SOS1 (138437019): son of sevenless [K03099]
* SOS2 (138443553): son of sevenless [K03099]
* POLK (138443271): DNA polymerase kappa [K03511; EC 2.7.7.7]
* EGFR (138424380): epidermal growth factor receptor [K04361; EC 2.7.10.1]
* GRB2 (138414544): growth factor receptor-bound protein 2 [K04364]
* BRAF (138439564): B-Raf proto-oncogene serine/threonine-protein kinase [K04365; EC 2.7.11.1]
* RAF1 (138424298): RAF proto-oncogene serine/threonine-protein kinase [K04366; EC 2.7.11.1]
* MAP2K1 (138444295): mitogen-activated protein kinase kinase 1 [K04368; EC 2.7.12.2]
* MAP2K2 (138440265): mitogen-activated protein kinase kinase 2 [K04369; EC 2.7.12.2]
* MAPK1 (138422868): mitogen-activated protein kinase 1/3 [K04371; EC 2.7.11.24]
* MAPK3 (138428981): mitogen-activated protein kinase 1/3 [K04371; EC 2.7.11.24]
* MYC (138446185): Myc proto-oncogene protein [K04377]
* FOS (138443198): proto-oncogene protein c-fos [K04379]
* AXIN2 (138414592): axin 2 [K04385]
* TGFBR2 (138424413): TGF-beta receptor type-2 [K04388; EC 2.7.11.30]
* CASP9 (138416571): caspase 9 [K04399; EC 3.4.22.62]
* GADD45A (138425706): growth arrest and DNA-damage-inducible protein [K04402]
* GADD45B (138441104): growth arrest and DNA-damage-inducible protein [K04402]
* MAPK8 (138430308): mitogen-activated protein kinase 8/9/10 (c-Jun N-terminal kinase) [K04440; EC 2.7.11.24]
* MAPK9 (138440071): mitogen-activated protein kinase 8/9/10 (c-Jun N-terminal kinase) [K04440; EC 2.7.11.24]
* MAPK10 (138442181): mitogen-activated protein kinase 8/9/10 (c-Jun N-terminal kinase) [K04440; EC 2.7.11.24]
* JUN (138441758): transcription factor AP-1 [K04448]
* TP53 (138447469): tumor protein p53 [K04451]
* AKT3 (138416431): RAC serine/threonine-protein kinase [K04456; EC 2.7.11.1]
* AKT2 (138418135): RAC serine/threonine-protein kinase [K04456; EC 2.7.11.1]
* AKT1 (138423522): RAC serine/threonine-protein kinase [K04456; EC 2.7.11.1]
* SMAD2 (138428157): mothers against decapentaplegic homolog 2 [K04500]
* SMAD4 (138428183): mothers against decapentaplegic homolog 4 [K04501]
* RHOA (138424876): Ras homolog gene family, member A [K04513]
* RPS6KB1 (138414846): ribosomal protein S6 kinase beta [K04688; EC 2.7.11.1]
* RPS6KB2 (138426509): ribosomal protein S6 kinase beta [K04688; EC 2.7.11.1]
* CDKN1A (138425505): cyclin-dependent kinase inhibitor 1A [K06625]
* MTOR (138416056): serine/threonine-protein kinase mTOR [K07203; EC 2.7.11.1]
* KRAS (138437725): GTPase KRas [K07827]
* NRAS (138446533): GTPase NRas [K07828]
* RALA (138439441): Ras-related protein Ral-A [K07834]
* RALGDS (138435387): ral guanine nucleotide dissociation stimulator [K08732]
* APPL1 (138424175): DCC-interacting protein 13 alpha [K08733]
* MLH1 (138424423): DNA mismatch repair protein MLH1 [K08734]
* MSH2 (138436961): DNA mismatch repair protein MSH2 [K08735]
* MSH3 (138440475): DNA mismatch repair protein MSH3 [K08736]
* MSH6 (138436958): DNA mismatch repair protein MSH6 [K08737]
* ARAF (138931044): A-Raf proto-oncogene serine/threonine-protein kinase [K08845; EC 2.7.11.1]
* AREG (138442166): amphiregulin [K09782]
* PMAIP1 (138428506): phorbol-12-myristate-13-acetate-induced protein 1 [K10131]
* BBC3 (138418229): Bcl-2-binding component 3 [K10132]
* TGFB1 (138418887): transforming growth factor beta-1 [K13375]
* TGFB2 (138415998): transforming growth factor beta-2 [K13376]
* TGFB3 (138443922): transforming growth factor beta-3 [K13377]
* BAK1 (138425733): Bcl-2 homologous antagonist/killer [K14021]
* SMAD3 (138443322): mothers against decapentaplegic homolog 3 [K23605]
